One subsystem of EMBL GEMs Mycobacterium setense DSM 45070, a genome-scale metabolic model of Mycobacterium setense DSM 45070: 4 reactions and 2 genes.
The model file names no subsystems; reactions are grouped by the subsystem or pathway that their identifiers have in BiGG, VMH, KEGG or MetaCyc, so a group may be only a fragment of its pathway.

- CTP + H+ + H2O -> Ammonium + UTP in the cytosol. DCTP deaminase (EC 3.5.4.13), encoded by WP_039313451.1.
- Cytosine + Alpha-D-Ribose 1-phosphate -> Cytidine + Phosphate in the cytosol. Pyrimidine-nucleoside phosphorylase (cytosine) (EC 2.4.2.2), no gene assigned.
- Cytidine + ITP -> CMP + H+ + IDP in the cytosol. ITP:cytidine 5'-phosphotransferase (EC 2.7.1.48), encoded by WP_039381014.1.
- ITP + Uridine -> H+ + IDP + UMP in the cytosol. Uridine kinase (ITP:Uridine) (EC 2.7.1.48), encoded by WP_039381014.1.

Genes: WP_039313451.1, WP_039381014.1

Subsystem: Pyrimidine metabolism